# Protein homeostasis > ubiquitin-proteasome system > ubiquitin-fold protein conjugation > HUB conjugation > ubiquitin-fold protein (HUB)

Organism: Setaria italica
Source: MapMan bin assignment (PLAZA 5.0)

Genes assigned to this bin (3):
- Seita.1G241600
- Seita.7G319200
- Seita.8G027500

Identifier: 19.2.2.4.1
Parent bin: Protein homeostasis > ubiquitin-proteasome system > ubiquitin-fold protein conjugation > HUB conjugation
